A KEGG organism pathway
Organism: Pseudorhizobium flavum (Prokaryotes > Bacteria > Alphaproteobacteria > Pseudorhizobium)
The steps and any description are KEGG's general ones. This genome's genes are matched to them by orthology.
Only part of this genome's gene assignments is listed here.

Reactions:
dTDP-6-deoxy-beta-L-talose <=> dTDP-L-rhamnose (R10279, EC 5.1.3.25). Catalysed by dTDP-L-rhamnose 4-epimerase: RFYW14_01916.

This pathway is Polyketide sugar unit biosynthesis - Pseudorhizobium flavum.
KEGG pathway rfv00523
Class: Metabolism > Metabolism of terpenoids and polyketides
